Organism: Halobellus limi. Proteins placed by automatic annotation (unreviewed entries).

Sub-pathway: thiamine diphosphate from thiamine phosphate
Step 1 of 1: thiamine-phosphate kinase (EC 2.7.4.16). Genes: thiL (SAMN04488133_3518, A0A1H6CLR1)
  thiamine phosphate + ATP = thiamine diphosphate + ADP [RHEA:15913]

Not placed at a step:
Member: tRNA uracil 4-sulfurtransferase (EC 2.8.1.4). Genes: thiI (SAMN04488133_1751, A0A1H5YYY5)
  [ThiI sulfur-carrier protein]-S-sulfanyl-L-cysteine + a uridine in tRNA + 2 reduced [2Fe-2S]-[ferredoxin] + ATP + H(+) = [ThiI sulfur-carrier protein]-L-cysteine + a 4-thiouridine in tRNA + 2 oxidized [2Fe-2S]-[ferredoxin] + AMP + diphosphate [RHEA:24176]
  [ThiS sulfur-carrier protein]-C-terminal Gly-Gly-AMP + S-sulfanyl-L-cysteinyl-[cysteine desulfurase] + AH2 = [ThiS sulfur-carrier protein]-C-terminal-Gly-aminoethanethioate + L-cysteinyl-[cysteine desulfurase] + A + AMP + 2 H(+) [RHEA:43340]
Member: sulfide-dependent adenosine diphosphate thiazole synthase (EC 2.4.2.59). Genes: thi4 (SAMN04488133_1606, A0A1H5YJB3)
  hydrogen sulfide + glycine + NAD(+) = ADP-5-ethyl-4-methylthiazole-2-carboxylate + nicotinamide + 3 H2O + H(+) [RHEA:55704]

Pathway: thiamine diphosphate biosynthesis (cofactor biosynthesis) in Halobellus limi.
